Epithelial cell signaling in Helicobacter pylori infection - Phodopus roborovskii (desert hamster)
KEGG pathway prob05120
Organism: Phodopus roborovskii (desert hamster) (Eukaryotes > Animals > Mammals > Rodents)
Projected from a reference pathway through KEGG orthologs, so not all of it need apply to this organism.
Class: Human Diseases > Infectious disease: bacterial

Interactions and regulation (reference wiring, genes placed by orthology):
  F11r group (F11r, Jam2, Jam3, Igsf5) binds Tjp1.
  Adam17/127215298 [ADAM17] activates Hbegf.
  Hbegf activates Egfr.
  127232097 [IL8] activates 127226278 [CXCR1]/127226426 [CXCR2].
  127226278 [CXCR1]/127226426 [CXCR2] acts indirectly on Adam10.
  Adam10 activates Hbegf.
  Csk inhibits Src/Lyn.
  Pak1 activates Map3k14.
  Pak1 acts indirectly on Map2k4 (phosphorylation).
  Map3k14 activates the complex of Chuk + Ikbkg + Ikbkb by phosphorylation.
  Map2k4 activates Mapk9/Mapk10/Mapk8 by phosphorylation.
  Mapk9/Mapk10/Mapk8 activates Jun.
  Jun induces expression of 127232097 [IL8] and 127232100 [CXCL1_2_3]/127232102 [CXCL1_2_3]/127232104 [CXCL1_2_3].
  Chuk phosphorylates Nfkbia.
  Nfkbia dissociates from Nfkb1/Rela.
  Nfkb1/Rela induces expression of Ccl5, 127232100 [CXCL1_2_3]/127232102 [CXCL1_2_3]/127232104 [CXCL1_2_3] and 127232097 [IL8].
  Ikbkb phosphorylates Nfkbia.
  Mapk13 group (Mapk13, Mapk14, Mapk12, Mapk11, 127225455 [P38]) induces expression of 127232097 [IL8] and 127232100 [CXCL1_2_3]/127232102 [CXCL1_2_3]/127232104 [CXCL1_2_3].
  Ptprz1 acts indirectly on Git1 (phosphorylation).
  Nod1 acts indirectly on Nfkb1/Rela.
  Atp6v1h group (Atp6v1h, Atp6v1a, Atp6v0d2, Atp6v0d1, Atp6v1b1, Atp6v1b2, Atp6v1c1, Atp6v1c2, Atp6v1d, Atp6v1e2, Atp6v1e1, Atp6v1f, Atp6v1g3, Atp6v1g2, Atp6v1g1, Atp6v0e1, Atp6v0e2, Atp6v0a4, Atp6v0a1, Tcirg1, Atp6v0a2, Atp6v0c, Atp6v0b, Atp6ap1, 127225910 [ATPeV1G], 127229997 [ATPeV0C]) is linked to H+ (relation type not given).

Genes:
  Plcg1 (127224331): 1-phosphatidylinositol 4,5-bisphosphate phosphodiesterase gamma-1 [K01116; EC 3.1.4.11]
  Atp6v1h (127231880): V-type H+-transporting ATPase subunit H [K02144]
  Atp6v1a (127227190): V-type proton ATPase catalytic subunit A [K02145; EC 7.1.2.2]
  Atp6v0d2 (127232348): V-type H+-transporting ATPase subunit d [K02146]
  Atp6v0d1 (127234646): V-type H+-transporting ATPase subunit d [K02146]
  Atp6v1b1 (127214721): V-type H+-transporting ATPase subunit B [K02147]
  Atp6v1b2 (127220198): V-type H+-transporting ATPase subunit B [K02147]
  Atp6v1c1 (127235208): V-type H+-transporting ATPase subunit C [K02148]
  Atp6v1c2 (127237596): V-type H+-transporting ATPase subunit C [K02148]
  Atp6v1d (127230901): V-type H+-transporting ATPase subunit D [K02149]
  Atp6v1e2 (127214921): V-type H+-transporting ATPase subunit E [K02150]
  Atp6v1e1 (127236161): V-type H+-transporting ATPase subunit E [K02150]
  Atp6v1f (127215388): V-type H+-transporting ATPase subunit F [K02151]
  Atp6v1g3 (127221192): V-type H+-transporting ATPase subunit G [K02152]
  Atp6v1g2 (127224350): V-type H+-transporting ATPase subunit G [K02152]
  Atp6v1g1 (127224874): V-type H+-transporting ATPase subunit G [K02152]
  127225910: V-type H+-transporting ATPase subunit G [K02152]
  Atp6v0e1 (127219453): V-type H+-transporting ATPase subunit e [K02153]
  Atp6v0e2 (127235725): V-type H+-transporting ATPase subunit e [K02153]
  Atp6v0a4 (127214243): V-type H+-transporting ATPase subunit a [K02154]
  Atp6v0a1 (127216415): V-type H+-transporting ATPase subunit a [K02154]
  Tcirg1 (127228613): V-type H+-transporting ATPase subunit a [K02154]
  Atp6v0a2 (127237042): V-type H+-transporting ATPase subunit a [K02154]
  Atp6v0c (127219576): V-type H+-transporting ATPase 16kDa proteolipid subunit [K02155]
  127229997: V-type H+-transporting ATPase 16kDa proteolipid subunit [K02155]
  Casp3 (127220536): caspase-3 [K02187; EC 3.4.22.56]
  Nfkb1 (127222971): nuclear factor NF-kappa-B p105 subunit isoform X1 [K02580]
  Atp6v0b (127225241): V-type H+-transporting ATPase 21kDa proteolipid subunit [K03661]
  Atp6ap1 (127217360): V-type H+-transporting ATPase S1 subunit [K03662]
  127226278: C-X-C chemokine receptor type 1 [K04175]
  Egfr (127233970): epidermal growth factor receptor isoform X1 [K04361; EC 2.7.10.1]
  Rac1 (127237270): ras-related C3 botulinum toxin substrate 1 isoform X1 [K04392]
  Cdc42 (127213370): cell division control protein 42 homolog isoform X1 [K04393]
  Pak1 (127227928): serine/threonine-protein kinase PAK 1 [K04409; EC 2.7.11.1]
  Map2k4 (127219129): dual specificity mitogen-activated protein kinase kinase 4 isoform X1 [K04430; EC 2.7.12.2]
  Mapk9 (127219360): mitogen-activated protein kinase 9 isoform X1 [K04440; EC 2.7.11.24]
  Mapk10 (127232178): mitogen-activated protein kinase 10 isoform X1 [K04440; EC 2.7.11.24]
  Mapk8 (127235390): mitogen-activated protein kinase 8 isoform X1 [K04440; EC 2.7.11.24]
  Mapk13 (127224210): mitogen-activated protein kinase 13 [K04441; EC 2.7.11.24]
  Mapk14 (127224217): mitogen-activated protein kinase 14 isoform X1 [K04441; EC 2.7.11.24]
  127225455: mitogen-activated protein kinase 13-like [K04441; EC 2.7.11.24]
  Mapk12 (127225941): mitogen-activated protein kinase 12 isoform X1 [K04441; EC 2.7.11.24]
  Mapk11 (127225942): mitogen-activated protein kinase 11 [K04441; EC 2.7.11.24]
  Jun (127224952): transcription factor Jun [K04448]
  Map3k14 (127216792): mitogen-activated protein kinase kinase kinase 14 [K04466; EC 2.7.11.25]
  Chuk (127233576): inhibitor of nuclear factor kappa-B kinase subunit alpha isoform X1 [K04467; EC 2.7.11.10]
  Nfkbia (127230598): NF-kappa-B inhibitor alpha [K04734]
  Rela (127228707): transcription factor p65 isoform X1 [K04735]
  127226426: C-X-C chemokine receptor type 2 isoform X1 [K05050]
  Met (127215335): hepatocyte growth factor receptor [K05099; EC 2.7.10.1]
  127232100: C-X-C motif chemokine 3 [K05505]
  127232102: growth-regulated alpha protein [K05505]
  127232104: C-X-C motif chemokine 2 [K05505]
  Tjp1 (127238010): tight junction protein ZO-1 isoform X1 [K05701]
  Src (127224653): proto-oncogene tyrosine-protein kinase Src isoform X1 [K05704; EC 2.7.10.2]
  Csk (127231804): tyrosine-protein kinase CSK [K05728; EC 2.7.10.4]
  Git1 (127218875): G protein-coupled receptor kinase interactor 1 [K05737]
  Lyn (127231840): tyrosine-protein kinase Lyn isoform X1 [K05854; EC 2.7.10.2]
  Plcg2 (127234658): 1-phosphatidylinositol 4,5-bisphosphate phosphodiesterase gamma-2 [K05859; EC 3.1.4.11]
  127215298: LOW QUALITY PROTEIN: disintegrin and metalloproteinase domain-containing protein 17-like [K06059; EC 3.4.24.86]
  Adam17 (127237593): disintegrin and metalloproteinase domain-containing protein 17 [K06059; EC 3.4.24.86]
  F11r (127223587): junctional adhesion molecule A [K06089]
  Adam10 (127231951): disintegrin and metalloproteinase domain-containing protein 10 [K06704; EC 3.4.24.81]
  Jam2 (127227452): junctional adhesion molecule B [K06735]
  Jam3 (127231403): junctional adhesion molecule C [K06785]
  Igsf5 (127227556): immunoglobulin superfamily member 5 isoform X1 [K06786]
  Ikbkb (127220313): inhibitor of nuclear factor kappa-B kinase subunit beta isoform X1 [K07209; EC 2.7.11.10]
  Ikbkg (127217362): NF-kappa-B essential modulator isoform X1 [K07210]
  Ptpn11 (127216041): tyrosine-protein phosphatase non-receptor type 11 isoform X1 [K07293; EC 3.1.3.48]
  Ptprz1 (127215351): receptor-type tyrosine-protein phosphatase zeta isoform X1 [K08114; EC 3.1.3.48]
  Hbegf (127235170): heparin-binding EGF-like growth factor [K08523]
  Nod1 (127235490): nucleotide-binding oligomerization domain-containing protein 1 [K08727]
  127232097: C-X-C motif chemokine 15 [K10030]
  Ccl5 (127221269): C-C motif chemokine 5 [K12499]
